A KEGG organism pathway
Organism: Desulfitobacterium metallireducens (Prokaryotes > Bacteria > Clostridia > Desulfitobacterium)
Derived from the reference map by orthology, which does not show that the pathway is active here.

[Reactions]
* 2,4-Diamino-6-nitrotoluene <=> 2,4-Diamino-6-hydroxylaminotoluene (R08034, EC 1.2.7.1, 1.2.7.4). Catalysed by pyruvate ferredoxin oxidoreductase alpha subunit: DESME_08130; pyruvate ferredoxin oxidoreductase beta subunit: DESME_08125; pyruvate ferredoxin oxidoreductase delta subunit: DESME_08135; pyruvate ferredoxin oxidoreductase gamma subunit: DESME_08120; anaerobic carbon-monoxide dehydrogenase catalytic subunit: DESME_03525, DESME_07325.

[Compounds on the reference map, across all species]
4-Cresol; (S)-Methylmalonate semialdehyde; 2,4-Dinitrotoluene; 2,4-Diaminotoluene; Trinitrotoluene; 4-Hydroxylamino-2,6-dinitrotoluene; 2-Hydroxylamino-4,6-dinitrotoluene; 4-Amino-2,6-dinitrotoluene; 2-Amino-4,6-dinitrotoluene; 2,4-Diamino-6-nitrotoluene; 2,6-Diamino-4-nitrotoluene; 2-Amino-4-nitrotoluene; 2,4-Diamino-6-hydroxylaminotoluene; 2,4,6-Triaminotoluene; 2,4,6-Trihydroxytoluene; 2,4-Dihydroxylamino-6-nitrotoluene; 4-Amino-2-hydroxylamino-6-nitrotoluene; 4,4',6,6'-Tetranitro-2,2'-azoxytoluene; 2,4',6,6'-Tetranitro-2',4-azoxytoluene; 2,2',6,6'-Tetranitro-4,4'-azoxytoluene; 2-Amino-5-hydroxyl-4-hydroxylamino-6-nitrotoluene; 4-Acetamido-2-amino-6-nitrotoluene; 4-Methyl-5-nitrocatechol; 2-Hydroxy-5-methylquinone; 2,4,5-Trihydroxytoluene; cis,cis-2,4-Dihydroxy-5-methyl-6-oxo-2,4-hexadienoate; 4-Amino-2-nitrotoluene

Name of this pathway: Nitrotoluene degradation - Desulfitobacterium metallireducens
KEGG pathway dmt00633
Class: Metabolism > Xenobiotics biodegradation and metabolism

[Related pathways]
* Valine, leucine and isoleucine degradation
